Amine and polyamine biosynthesis

Organism: Prunus avium
Source: Plant Reactome R-PAV-5096066; GO: amine biosynthetic process (GO:0009309)

Inferred computationally, by protein orthology, from the curated rice pathway; names of forms and residue numbers follow that pathway's proteins.

Part of: Metabolism and regulation
Contains the pathways:
- Putrescine biosynthesis I
- Putrescine biosynthesis II
- Spermine biosynthesis
- Spermidine biosynthesis
- Allantoin degradation

Participating genes (sub-pathways included) (11): ADC2, EMB1873, Pav_co4036425.1_g010.1.mk, Pav_sc0000020.1_g070.1.mk, Pav_sc0000549.1_g220.1.mk, Pav_sc0000716.1_g250.1.mk, Pav_sc0001309.1_g620.1.mk, Pav_sc0001365.1_g030.1.mk, Pav_sc0001801.1_g700.1.mk, SPDS3, UAH